UDP-alpha-D-glucuronate biosynthesis in Floricoccus tropicus

Class: Nucleotide-sugar biosynthesis. Proteins placed by automatic annotation (unreviewed entries).

Sub-pathway: UDP-alpha-D-glucuronate from UDP-alpha-D-glucose
Step 1 of 1: UDP-glucose 6-dehydrogenase (EC 1.1.1.22). Genes: BG261_06785 (A0A1E8GKV8)
  UDP-alpha-D-glucose + 2 NAD(+) + H2O = UDP-alpha-D-glucuronate + 2 NADH + 3 H(+) [RHEA:23596]
